Organism: Sphingorhabdus profundilacus. Proteins placed by automatic annotation (unreviewed entries).

Sub-pathway: malonyl-CoA from acetyl-CoA
Step 1 of 1: biotin carboxylase (EC 6.3.4.14). Genes: accC (EUU23_08855, A0A6I4M6Q6)
  N(6)-biotinyl-L-lysyl-[protein] + hydrogencarbonate + ATP = N(6)-carboxybiotinyl-L-lysyl-[protein] + ADP + phosphate + H(+) [RHEA:13501]
Step 1 of 1: acetyl-CoA carboxytransferase (EC 2.1.3.15). Genes: accD (EUU23_03770, A0A6I4LUX2), accA (EUU23_07210, A0A6I4LWU4)
  N(6)-carboxybiotinyl-L-lysyl-[protein] + acetyl-CoA = N(6)-biotinyl-L-lysyl-[protein] + malonyl-CoA [RHEA:54728]

Pathway: malonyl-CoA biosynthesis (lipid metabolism) in Sphingorhabdus profundilacus.
